Organism: Vespula pensylvanica. Proteins placed by automatic annotation (unreviewed entries).

Other members. Genes: H0235_018131 (A0A834JKH6), H0235_017568 (A0A834JRW0), H0235_014274 (A0A834KH72), H0235_018386 (A0A834MXT5), H0235_010581 (A0A834NY02), H0235_008250 (A0A834P326), H0235_002259 (A0A834P9S0), H0235_003576 (A0A834PC37), H0235_010231 (A0A834U7B2), H0235_006881 (A0A834UB12), H0235_006206 (A0A834UCF2), H0235_015148 (A0A836UKC6), H0235_015163 (A0A836UVT7)

Pathway: glycosylphosphatidylinositol-anchor biosynthesis (glycolipid biosynthesis) in Vespula pensylvanica.
